Organism: Selaginella moellendorffii
Source: PlantRegMap
Method: promoter scan with the factor's binding motif, no further support

Genes with the motif in their promoter (568):
7638, 424732, 140093, 232372, 98330, 107448, 438269, 106857, 54256, 402512, 420676, 444121, 129793, 174189, 96683, 111448, 144921, 80420, 423923, 416924, 73105, 131028, 439202, 403305, 164130,
440930, 407976, 409095, 92534, 106449, 420773, 403152, 422871, 403268, 228905, 430283, 408754, 227866, 98813, 403151, 165329, 441016, 174109, 429515, 170447, 229868, 77082, 135826, 425677, 404919,
9597, 408224, 113931, 37017, 422895, 410536, 428151, 410546, 69059, 422035, 232150, 76432, 429424, 91586, 403828, 101359, 406416, 92700, 5868, 402172, 85692, 431083, 414701, 418356, 119889,
98374, 432592, 425047, 441370, 412471, 11287, 84330, 424637, 122499, 406969, 423435, 404516, 122967, 446050, 413623, 431477, 418759, 127267, 407900, 178232, 408264, 146656, 6245, 267384, 168576,
410403, 124564, 140989, 97903, 406029, 404532, 411192, 78076, 154794, 121271, 412213, 412779, 29052, 419624, 146851, 402965, 445076, 77470, 424696, 408722, 140066, 419860, 438902, 227399, 82177,
403155, 128181, 438181, 424113, 431930, 164791, 136794, 410532, 445019, 128885, 444379, 442892, 85759, 406167, 148635, 448225, 129026, 405850, 29236, 406108, 36370, 437633, 428694, 178549, 164824,
426553, 29248, 410206, 421420, 425183, 31177, 407073, 98138, 420679, 425856, 105243, 413458, 402142, 73858, 114647, 414216, 29034, 430163, 169817, 166450, 431270, 85251, 85583, 438416, 419604,
437848, 420466, 89407, 413409, 416916, 438708, 116985, 420608, 25939, 66149, 126823, 69362, 409908, 426328, 409937, 270960, 406795, 411960, 161635, 36615, 417052, 84637, 59940, 404410, 439112,
110653, 6391, 99802, 405313, 406162, 402651, 406833, 232059, 230688, 73860, 92683, 441369, 402858, 405348, 69843, 130246, 79490, 69283, 424512, 423718, 440550, 444978, 407881, 438838, 270937,
109762, 270523, 71144, 81737, 88712, 82308, 19283, 114490, 422868, 413906, 41586, 437905, 440332, 402624, 409873, 97073, 445159, 441660, 44205, 99276, 27935, 267968, 50243, 112151, 447716,
142396, 121210, 437908, 414015, 424595, 407443, 402887, 422324, 146931, 432605, 55167, 431777, 227897, 418277, 167789, 99539, 444354, 127075, 438632, 413615, 431278, 90019, 407501, 404536, 76135,
431024, 77030, 18337, 38123, 410297, 445280, 81078, 405522, 420655, 441904, 406775, 270213, 181308, 89924, 80525, 412654, 425549, 406136, 14016, 411485, 271536, 128798, 65204, 412737, 74723,
422194, 440044, 38168, 407389, 413367, 71806, 407588, 149722, 417777, 228144, 422870, 403688, 407272, 131954, 408503, 112087, 420675, 73999, 412519, 85784, 108358, 414133, 408080, 428156, 409619,
425729, 408000, 29653, 419927, 19156, 405992, 406622, 410986, 410013, 48489, 409370, 19423, 428318, 154815, 270804, 424605, 403140, 417213, 232123, 181046, 406948, 43584, 407429, 413671, 415414,
230127, 88721, 426544, 185054, 115388, 440583, 418710, 118198, 440021, 402894, 90522, 128938, 407592, 71087, 66952, 77941, 33143, 143204, 438017, 404840, 417393, 16635, 443338, 413766, 81240,
80417, 121192, 14326, 19633, 162354, 405847, 63552, 113951, 75309, 127526, 185511, 415192, 140547, 410996, 440582, 228849, 96742, 151749, 409348, 5836, 105011, 19034, 430436, 421536, 442467,
431478, 447769, 429555, 10077, 80139, 411404, 27523, 17165, 16166, 403693, 86234, 415429, 145424, 423776, 91784, 231910, 409985, 158150, 133082, 410234, 77482, 151201, 81986, 420654, 423898,
411193, 423877, 448336, 403877, 404620, 92791, 90072, 427013, 422523, 183248, 402971, 75917, 428029, 58563, 412931, 413568, 53450, 411776, 423987, 402578, 121417, 420263, 445456, 111522, 405582,
233432, 114103, 416417, 415277, 423940, 4960, 130546, 424001, 409495, 74965, 414162, 85880, 79858, 270941, 160724, 122902, 100942, 428862, 438917, 412952, 85426, 410422, 432276, 442643, 170005,
146333, 163486, 57071, 82698, 87459, 116635, 420774, 414586, 88336, 402247, 404181, 437359, 427647, 100780, 8429, 96933, 406166, 402353, 154277, 424005, 16278, 421581, 422867, 416919, 430251,
18084, 430728, 168397, 78778, 228150, 405394, 174533, 413187, 432186, 437354, 110416, 90998, 35341, 96946, 417936, 77268, 437924, 56178, 90833, 74674, 52436, 121036, 410484, 132803, 427159,
91570, 84634, 268118, 422193, 415644, 420946, 406708, 411195, 86324, 405848, 413450, 403698, 85461, 418458, 412148, 131333, 80611, 405839, 2004, 437478, 230900, 80646, 121282, 21095, 414628,
64169, 406490, 130267, 443981, 10719, 423531, 101522, 88464, 28726, 98236, 412241, 402904, 106266, 268792, 404874, 446487, 141130, 38553

Regulon: 61688 targets
